Isopentenyl diphosphate biosynthesis via DXP pathway in Brucella grignonensis

Class: Isoprenoid biosynthesis. Proteins placed by automatic annotation (unreviewed entries).

Sub-pathway: isopentenyl diphosphate from 1-deoxy-D-xylulose 5-phosphate
Step 3 of 6: 4-(cytidine 5'-diphospho)-2-C-methyl-D-erythritol kinase (EC 2.7.1.148). Genes: ispE (CEV33_2352, A0A256F852)
  4-CDP-2-C-methyl-D-erythritol + ATP = 4-CDP-2-C-methyl-D-erythritol 2-phosphate + ADP + H(+) [RHEA:18437]
Step 4 of 6: 2-C-methyl-D-erythritol 2,4-cyclodiphosphate synthase (EC 4.6.1.12); 2-C-methyl-D-erythritol 4-phosphate cytidylyltransferase (EC 2.7.7.60). Genes: ispD (CEV33_0148, A0A256FN18)
  4-CDP-2-C-methyl-D-erythritol 2-phosphate = 2-C-methyl-D-erythritol 2,4-cyclic diphosphate + CMP [RHEA:23864]
  2-C-methyl-D-erythritol 4-phosphate + CTP + H(+) = 4-CDP-2-C-methyl-D-erythritol + diphosphate [RHEA:13429]
Step 5 of 6: (E)-4-hydroxy-3-methylbut-2-enyl-diphosphate synthase (flavodoxin) (EC 1.17.7.3). Genes: ispG (CEV33_0945, A0A256FFL0)
  (2E)-4-hydroxy-3-methylbut-2-enyl diphosphate + oxidized [flavodoxin] + H2O + 2 H(+) = 2-C-methyl-D-erythritol 2,4-cyclic diphosphate + reduced [flavodoxin] [RHEA:43604]
Step 6 of 6: 4-hydroxy-3-methylbut-2-enyl diphosphate reductase (EC 1.17.7.4). Genes: ispH (CEV33_2446, A0A256F8A7)
  isopentenyl diphosphate + 2 oxidized [2Fe-2S]-[ferredoxin] + H2O = (2E)-4-hydroxy-3-methylbut-2-enyl diphosphate + 2 reduced [2Fe-2S]-[ferredoxin] + 2 H(+) [RHEA:24488]
  dimethylallyl diphosphate + 2 oxidized [2Fe-2S]-[ferredoxin] + H2O = (2E)-4-hydroxy-3-methylbut-2-enyl diphosphate + 2 reduced [2Fe-2S]-[ferredoxin] + 2 H(+) [RHEA:24825]
